Organism: Rattus norvegicus
Category: Metabolite Pathway / Disease
Propagated by homology from SMP0000374

## Summary
Glycogen storage disease type 1A (GSD1A), or von Gierke disease, is caused by a defect in the G6PC gene which codes for Glucose-6-phosphatase. Glucose-6-phosphatase hydrolyzes glucose-6-phosphate to glucose and is responsible for the regulation of blood glucose level. A defect in this enzyme results in accumulation of glycogen in affected tissues, like liver and kidney; decreased glucose level; and accumulation of lactate. Glycogen storage disease type 1A causes clinically significant end-organ disease with significant morbidity. Usually it presents in childhood. Symptoms include seizures, irritability, pallor, hypotonia, tremors, loss of consciousness, apnea and hepatomegaly. There is no cure for glycogen storage disease type 1A. Diet therapy can help to prevent hypoglycemia and reduce the symptoms. Liver transplantation may be indicated in cases of hepatic malignancy.

## Reactions
1. Transport: Malic acid [Mitochondrial Matrix] + Oxoglutaric acid [Mitochondrial Intermembrane Space] => Malic acid [Mitochondrial Intermembrane Space] + Oxoglutaric acid [Mitochondrial Matrix]; transporter: Mitochondrial 2-oxoglutarate/malate carrier protein (Slc25a11)
2. NAD [Mitochondrion] + Malic acid [Mitochondrion] <=> Oxalacetic acid [Cytosol] + Hydrogen Ion [Cytosol] + NADH [Cytosol]; enzyme: Malate dehydrogenase, mitochondrial (Mdh2) in Cytosol; EC 1.1.1.37
3. Oxalacetic acid + Guanosine triphosphate <=> Guanosine diphosphate + Carbon dioxide + Phosphoenolpyruvic acid; enzyme: Phosphoenolpyruvate carboxykinase, cytosolic [GTP] (Pck1); EC 4.1.1.32; in Cytosol
4. Transport: Phosphoenolpyruvic acid [Cytosol] => Phosphoenolpyruvic acid [Mitochondrial Matrix]
5. Transport: Phosphate [Endoplasmic Reticulum] => Phosphate [Cytosol]
6. Fructose 1,6-bisphosphate <=> Dihydroxyacetone phosphate + D-Glyceraldehyde 3-phosphate; enzyme: Fructose-bisphosphate aldolase A (Aldoa); EC 4.1.2.13; in Cytosol
7. Dihydroxyacetone phosphate <=> D-Glyceraldehyde 3-phosphate; enzyme: Triosephosphate isomerase (Tpi1); EC 5.3.1.1; in Cytosol
8. NAD + Phosphoric acid + D-Glyceraldehyde 3-phosphate <=> NADH + Glyceric acid 1,3-biphosphate; enzyme: Glyceraldehyde-3-phosphate dehydrogenase (Gapdh); in Cytosol
9. Glyceric acid 1,3-biphosphate <=> 2,3-Diphosphoglyceric acid; enzyme: Bisphosphoglycerate mutase (Pgam2); in Cytosol
10. 2,3-Diphosphoglyceric acid + Water <=> Phosphate + 3-Phosphoglyceric acid; enzyme: Bisphosphoglycerate mutase (Pgam2); in Cytosol
11. Adenosine triphosphate + 3-Phosphoglyceric acid => Adenosine diphosphate + Glyceric acid 1,3-biphosphate; enzyme: Pantothenate kinase 1 (Pank4); EC 2.7.1.33; in Cytosol
12. 3-Phosphoglyceric acid <=> 2-Phospho-D-glyceric acid; enzyme: Phosphoglycerate mutase 2 (Pgam2); in Cytosol
13. 2-Phospho-D-glyceric acid <=> Phosphoenolpyruvic acid + Water; enzyme: Alpha-enolase (Eno1); EC 4.2.1.11; in Cytosol
14. 2,3-Diphosphoglyceric acid + Water <=> Phosphate + 3-Phosphoglyceric acid; enzyme: Phosphoglycerate mutase 1 (Pgam1); in Cytosol
15. Fructose 1,6-bisphosphate + Water => Phosphate + Fructose 6-phosphate; enzyme: Fructose-1,6-bisphosphatase 1 (Fbp1); EC 3.1.3.11; in Cytosol
16. Fructose 6-phosphate <=> Glucose 6-phosphate; enzyme: Glucose-6-phosphate isomerase (Gpi); EC 5.3.1.9; in Cytosol
17. Transport: Glucose 6-phosphate [Cytosol] => Glucose 6-phosphate [Endoplasmic Reticulum]
18. Glucose 6-phosphate + Water <=> Phosphate + D-Glucose; enzyme: Glucose-6-phosphatase (G6pc); EC 3.1.3.9; in Cytosol
19. Transport: D-Glucose [Cytosol] => D-Glucose; transporter: Solute carrier family 2, facilitated glucose transporter member 2 (Slc2a2)
20. NAD + L-Lactic acid <=> Pyruvic acid + Hydrogen Ion + NADH; EC 1.1.1.27; in Cytosol
21. Transport: Pyruvic acid [Cytosol] => Pyruvic acid [Mitochondrial Matrix]; transporter: Mitochondrial pyruvate carrier 1 (Mpc1)
22. Adenosine triphosphate + Hydrogen carbonate + Pyruvic acid => Adenosine diphosphate + Phosphate + Oxalacetic acid; enzyme: Pyruvate carboxylase, mitochondrial; EC 6.4.1.1; in Mitochondrion
23. Glucose 1-phosphate + Water => Phosphate + D-Glucose; enzyme: Glucose-6-phosphatase (G6pc); EC 3.1.3.9; in Cytosol
24. α-D-Glucose <=> β-D-Glucose; enzyme: Aldose 1-epimerase (Galm); EC 5.1.3.3; in Cytosol
25. Adenosine triphosphate + β-D-Glucose => Adenosine diphosphate + β-D-Glucose 6-phosphate; enzyme: Hexokinase-2 (Hk2); EC 2.7.1.1; in Cytosol
26. β-D-Glucose 6-phosphate <=> Fructose 6-phosphate; enzyme: Glucose-6-phosphate isomerase (Gpi); EC 5.3.1.9; in Cytosol
27. Glucose 1-phosphate <=> Glucose 6-phosphate; enzyme: Phosphoglucomutase-1 (Pgm1); EC 5.4.2.2; in Cytosol
28. Adenosine triphosphate + α-D-Glucose => Glucose 6-phosphate + Adenosine diphosphate; enzyme: Hexokinase-2 (Hk2); EC 2.7.1.1; in Cytosol

## Linked pathways
Thiamine Metabolism (SMP0000076) via D-Glyceraldehyde 3-phosphate, Phosphoenolpyruvic acid; Pentose Phosphate Pathway (SMP0000031) via D-Glucose, D-Glyceraldehyde 3-phosphate; Glycerolipid Metabolism (SMP0000039) via D-Glyceraldehyde 3-phosphate, 3-Phosphoglyceric acid; Galactose Metabolism (SMP0000043) via D-Glucose, D-Glyceraldehyde 3-phosphate; Alanine Metabolism (SMP0000055) via Pyruvic acid; Starch and Sucrose Metabolism (SMP0000058) via Glucose 1-phosphate; Aspartate Metabolism (SMP0000067) via Pyruvic acid; Fructose and Mannose Degradation (SMP0000064) via D-Glyceraldehyde 3-phosphate, Fructose 6-phosphate; Pyruvate Metabolism (SMP0000060) via Pyruvic acid; Phenylalanine and Tyrosine Metabolism (SMP0000008) via Phosphoenolpyruvic acid; Tyrosine Metabolism (SMP0000006) via Pyruvic acid; Nucleotide Sugars Metabolism (SMP0000010) via Glucose 1-phosphate; Propanoate Metabolism (SMP0000016) via L-Lactic acid; Pantothenate and CoA Biosynthesis (SMP0000027) via Pyruvic acid

## Proteins
Malate dehydrogenase, mitochondrial (Mdh2, Q6GSM4); Phosphoglycerate mutase 1 (Pgam1, Q6P0K6); Alpha-enolase (Eno1, Q6P504); Phosphoenolpyruvate carboxykinase, cytosolic [GTP] (Pck1, P07379); Solute carrier family 2, facilitated glucose transporter member 2 (Slc2a2, Q6LE98); Hexokinase-2 (Hk2, Q9QWR1); Aldose 1-epimerase (Galm, Q66HG4); Glucose-6-phosphate isomerase (Gpi, Q6P6V0); Glucose-6-phosphatase (G6pc, Q5FVC9); Phosphoglycerate mutase 2 (Pgam2, P16290); Triosephosphate isomerase (Tpi1, Q6P793); Glyceraldehyde-3-phosphate dehydrogenase (Gapdh, Q9QWU4); Phosphoglucomutase-1 (Pgm1, P38652); Fructose-1,6-bisphosphatase 1 (Fbp1, Q64594); Pantothenate kinase 4 (Pank4, Q923S8); Fructose-bisphosphate aldolase A (Aldoa, Q63038); Mitochondrial pyruvate carrier 1 (Mpc1, P63031); Mitochondrial 2-oxoglutarate/malate carrier protein (Slc25a11, P97700)

## Metabolites
2,3-Diphosphoglyceric acid; 2-Phospho-D-glyceric acid; 3-Phosphoglyceric acid; Adenosine diphosphate; Adenosine triphosphate; Carbon dioxide; D-Glucose; D-Glyceraldehyde 3-phosphate; Dihydroxyacetone phosphate; Fructose 1,6-bisphosphate; Fructose 6-phosphate; Glucose 1-phosphate; Glucose 6-phosphate; Glyceric acid 1,3-biphosphate; Guanosine diphosphate; Guanosine triphosphate; Hydrogen Ion; Hydrogen carbonate; L-Lactic acid; Malic acid; NAD; NADH; Oxalacetic acid; Oxoglutaric acid; Phosphate; Phosphoenolpyruvic acid; Phosphoric acid; Pyruvic acid; Water; α-D-Glucose; β-D-Glucose; β-D-Glucose 6-phosphate

## References
PMID 23294025, PMID 19581879, PMID 7860767, PMID 8198588, PMID 8865366, PMID 8224913, PMID 22673903, PMID 15489334, PMID 19343716, PMID 1897984, PMID 7873617, PMID 7622509, PMID 2847161, PMID 1846613, PMID 7589895

Pathway: Glycogen Storage Disease Type 1A (GSD1A) or Von Gierke Disease (SMP0120708, PW121967)